Protoporphyrin-IX biosynthesis in Blastococcus saxobsidens

Class: Porphyrin-containing compound metabolism. Proteins placed by automatic annotation (unreviewed entries).

Sub-pathway: 5-aminolevulinate from L-glutamyl-tRNA(Glu)
Step 1 of 2: glutamyl-tRNA reductase (EC 1.2.1.70). Genes: hemA (BKA19_3013, A0A4Q7Y8A1)
  (S)-4-amino-5-oxopentanoate + tRNA(Glu) + NADP(+) = L-glutamyl-tRNA(Glu) + NADPH + H(+) [RHEA:12344]
Step 2 of 2: glutamate-1-semialdehyde 2,1-aminomutase (EC 5.4.3.8). Genes: hemL (BKA19_3008, A0A4Q7Y889)
  (S)-4-amino-5-oxopentanoate = 5-aminolevulinate [RHEA:14265]

Sub-pathway: coproporphyrinogen-III from 5-aminolevulinate
Step 1 of 4: porphobilinogen synthase (EC 4.2.1.24). Genes: BKA19_3010 (A0A4Q7YAX1)
  2 5-aminolevulinate = porphobilinogen + 2 H2O + H(+) [RHEA:24064]
Step 4 of 4: uroporphyrinogen decarboxylase (EC 4.1.1.37). Genes: hemE (BKA19_1982, A0A4Q7Y5M4)
  uroporphyrinogen III + 4 H(+) = coproporphyrinogen III + 4 CO2 [RHEA:19865]
